Carbohydrate-active enzymes of one genome, by CAZy family (locus or protein name [GenBank protein]).
Glycoside Hydrolases (GH) in 35 proteins; GlycosylTransferases (GT) in 52 proteins; Polysaccharide Lyases (PL) in 1 proteins; Carbohydrate Esterases (CE) in 15 proteins; Auxiliary Activitys (AA) in 3 proteins; Carbohydrate-Binding Modules (CBM) in 20 proteins

GH1
  WR47_19315 [ANC09164.1]
GH4
  WR47_26775 [ANC10562.1]
GH5
  WR47_17990 [ANC08907.1]
GH8
  WR47_13910 [ANC08145.1]
GH13
  WR47_03390 [ANC06172.1]
  WR47_02225 [ANC05970.1]
  WR47_17670 [ANC08847.1]
  WR47_20745 [ANC09437.1]
  WR47_06060 [ANC06654.1]
GH13+CBM20
  WR47_30360 [ANC11384.1]
GH18
  WR47_19120 [ANC09126.1]
GH18+CBM2
  WR47_02300 [ANC05985.1]
GH18+CE4+GT2
  WR47_17360 [ANC08790.1]
GH23
  WR47_18980 [ANC10952.1]
  WR47_08610 [ANC07152.1]
  WR47_12790 [ANC07930.1]
  WR47_29425 [ANC11222.1]
  WR47_28850 [ANC11120.1]
GH25
  WR47_17460 [ANC08805.1]
  WR47_11500 [ANC07690.1]
  WR47_18885 [ANC09080.1]
GH73
  WR47_04720 [ANC06409.1]
  WR47_29545 [ANC11239.1]
  WR47_12805 [ANC07933.1]
GH113
  WR47_16600 [ANC08650.1]
GH126
  WR47_26845 [ANC10576.1]
GH170
  WR47_04450 [ANC06355.1]
  WR47_04275 [ANC06322.1]
  WR47_04305 [ANC06328.1]
GHnc
  WR47_09885 [ANC07393.1]
GT1
  WR47_14540 [ANC08266.1]
  WR47_13710 [ANC08107.1]
  WR47_10405 [ANC07491.1]
  WR47_28630 (fragment) [ANC11078.1]
GT2
  WR47_27915 [ANC10782.1]
  WR47_29350 [ANC11208.1]
  WR47_17380 [ANC08794.1]
  WR47_27900 [ANC10779.1]
  WR47_06305 [ANC10869.1]
  WR47_08230 [ANC07078.1]
  WR47_06325 [ANC06705.1]
  WR47_30265 [ANC11367.1]
  WR47_26920 [ANC10591.1]
  WR47_27890 [ANC10777.1]
  WR47_30270 [ANC11368.1]
  WR47_11265 [ANC07646.1]
  WR47_27090 [ANC10625.1]
GT2+GT2
  WR47_09745 [ANC07367.1]
  WR47_02585 [ANC06041.1]
  WR47_02600 [ANC06044.1]
GT4
  WR47_07970 [ANC07026.1]
  WR47_27095 [ANC10626.1]
  WR47_24560 [ANC10164.1]
  WR47_28425 [ANC11043.1]
  WR47_27085 [ANC10624.1]
  WR47_27860 [ANC10771.1]
  WR47_08235 [ANC07079.1]
  WR47_28445 [ANC11046.1]
GT5
  WR47_25110 [ANC10987.1]
GT26
  WR47_14895 [ANC08331.1]
  WR47_27855 [ANC10770.1]
GT28
  WR47_19255 [ANC09152.1]
  WR47_20210 [ANC10955.1]
  WR47_22025 (fragment) [ANC09677.1]
  WR47_02620 [ANC06047.1]
GT35
  WR47_25105 [ANC10270.1]
GT51
  WR47_27635 [ANC10727.1]
  WR47_02865 [ANC06078.1]
  WR47_08045 [ANC07041.1]
  WR47_05695 [ANC06584.1]
  WR47_07570 [ANC06951.1]
  WR47_11560 [ANC07701.1]
GT119
  WR47_20215 [ANC10956.1]
  WR47_20400 [ANC09371.1]
  WR47_30510 [ANC11409.1]
  WR47_21525 [ANC09585.1]
  WR47_06300 [ANC06701.1]
  WR47_05515 [ANC06549.1]
GT121
  WR47_08225 [ANC07077.1]
GTnc
  WR47_30300 [ANC11374.1]
GTnc+GTnc
  WR47_17930 [ANC08896.1]
PL9
  WR47_29675 [ANC11263.1]
CE4
  WR47_02495 [ANC06024.1]
  WR47_15265 [ANC08403.1]
  WR47_09200 [ANC07263.1]
  WR47_16155 [ANC08568.1]
  WR47_09910 [ANC07397.1]
  WR47_18510 [ANC10947.1]
  WR47_09845 [ANC07386.1]
  WR47_29560 [ANC11242.1]
  WR47_26750 [ANC10557.1]
  WR47_00870 [ANC05764.1]
  WR47_12825 [ANC07937.1]
  WR47_19675 [ANC09231.1]
CE9
  WR47_20955 [ANC10965.1]
CE14
  WR47_07965 [ANC07025.1]
AA10
  WR47_14690 [ANC08293.1]
AA10+CBM5
  WR47_14535 [ANC08265.1]
  WR47_17895 [ANC08889.1]
CBM5
  WR47_17985 [ANC08906.1]
CBM13
  WR47_28765 [ANC11104.1]
CBM32
  WR47_09445 [ANC07309.1]
CBM34+GH13
  WR47_20740 [ANC09436.1]
CBM41+CBM48+GH13
  WR47_14205 [ANC08200.1]
CBM48+GH13
  WR47_25125 [ANC10273.1]
CBM50
  WR47_22880 [ANC09843.1]
  WR47_23040 [ANC09873.1]
  WR47_07725 [ANC06981.1]
  WR47_07690 [ANC06974.1]
CBM50+CBM50
  WR47_19330 [ANC09167.1]
CBM50+CBM50+GH18
  WR47_18465 [ANC09002.1]
CBM68+CBM48+GH13
  WR47_24270 [ANC10109.1]
CBM92
  WR47_17970 [ANC08903.1]

Name of this entry: Bacillus cereus CMCC P0021.